AMP biosynthesis via salvage pathway in Propionispira arboris

Class: Purine metabolism. Proteins placed by automatic annotation (unreviewed entries).

Sub-pathway: AMP from ADP
Step 1 of 1: adenylate kinase (EC 2.7.4.3). Genes: adk (SAMN05660742_106134, A0A1H6YCC0)
  AMP + ATP = 2 ADP [RHEA:12973]
